Organism: Arabidopsis thaliana
Source: MapMan bin assignment (MapMan store resource 532)

TKL kinase superfamily (596):
ALE2, ANX1, ANX2, APK1A, APK2A, APK2B, ARSK1, ASG5, AT1G01450, AT1G01540, AT1G04700, AT1G06700, AT1G06840, AT1G07460, AT1G07650, AT1G07870, AT1G08590, AT1G09440, AT1G10850, AT1G11050, AT1G11280, AT1G11300, AT1G11303, AT1G11330, AT1G11340,
AT1G11410, AT1G12460, AT1G14390, AT1G15530, AT1G16260, AT1G16270, AT1G16760, AT1G17230, AT1G17540, AT1G17910, AT1G18160, AT1G18390, AT1G19390, AT1G21590, AT1G22720, AT1G24030, AT1G24650, AT1G25320, AT1G25390, AT1G26970, AT1G27190, AT1G29720, AT1G29730, AT1G29740, AT1G33260,
AT1G34110, AT1G34300, AT1G34420, AT1G35710, AT1G48210, AT1G48220, AT1G49730, AT1G52310, AT1G52540, AT1G53070, AT1G53080, AT1G53420, AT1G53430, AT1G53440, AT1G54820, AT1G55200, AT1G56120, AT1G56130, AT1G56140, AT1G56145, AT1G56720, AT1G60630, AT1G61360, AT1G61370, AT1G61390,
AT1G61400, AT1G61420, AT1G61430, AT1G61480, AT1G61490, AT1G61500, AT1G61550, AT1G61590, AT1G61610, AT1G61860, AT1G62950, AT1G63430, AT1G64210, AT1G64300, AT1G66460, AT1G66830, AT1G66880, AT1G67510, AT1G67720, AT1G67890, AT1G68400, AT1G69730, AT1G69790, AT1G69910, AT1G69990,
AT1G70110, AT1G70130, AT1G70250, AT1G70450, AT1G72180, AT1G72460, AT1G72540, AT1G72760, AT1G73660, AT1G74360, AT1G74490, AT1G75640, AT1G76360, AT1G76370, AT1G77280, AT1G78530, AT1G78940, AT1G79570, AT1G79620, AT1G80640, AT1G80870, AT2G01210, AT2G01820, AT2G02780, AT2G07020,
AT2G07180, AT2G15300, AT2G16250, AT2G16750, AT2G17170, AT2G18890, AT2G19130, AT2G19410, AT2G21480, AT2G23200, AT2G23300, AT2G23450, AT2G23950, AT2G24130, AT2G24230, AT2G24360, AT2G24370, AT2G25220, AT2G25790, AT2G26730, AT2G27060, AT2G28590, AT2G28940, AT2G29220, AT2G29250,
AT2G30730, AT2G30740, AT2G30940, AT2G31010, AT2G31800, AT2G33170, AT2G35050, AT2G36570, AT2G37050, AT2G39110, AT2G39360, AT2G40270, AT2G40860, AT2G41820, AT2G41890, AT2G41970, AT2G42290, AT2G42640, AT2G42960, AT2G43230, AT2G43690, AT2G43700, AT2G43850, AT2G45340, AT2G45590,
AT2G45910, AT2G46850, AT3G01300, AT3G01490, AT3G02810, AT3G02880, AT3G03770, AT3G06620, AT3G06630, AT3G06640, AT3G07070, AT3G08680, AT3G08870, AT3G09830, AT3G13690, AT3G14840, AT3G15356, AT3G15890, AT3G16530, AT3G17410, AT3G19300, AT3G20200, AT3G20530, AT3G21340, AT3G22750,
AT3G23750, AT3G24240, AT3G24715, AT3G24790, AT3G25490, AT3G26700, AT3G28040, AT3G28450, AT3G28690, AT3G45330, AT3G45390, AT3G45410, AT3G45420, AT3G45430, AT3G45440, AT3G46760, AT3G46920, AT3G46930, AT3G47090, AT3G47110, AT3G47570, AT3G47580, AT3G49060, AT3G50230, AT3G50720,
AT3G50730, AT3G53380, AT3G53590, AT3G53810, AT3G53840, AT3G55550, AT3G56050, AT3G56370, AT3G57120, AT3G57830, AT3G58640, AT3G58690, AT3G58760, AT3G59110, AT3G59350, AT3G59730, AT3G59740, AT3G59750, AT3G59830, AT3G62220, AT4G01330, AT4G02010, AT4G02410, AT4G02420, AT4G02630,
AT4G03230, AT4G04960, AT4G08850, AT4G10390, AT4G11900, AT4G13190, AT4G14780, AT4G17660, AT4G18250, AT4G18950, AT4G20790, AT4G22730, AT4G23050, AT4G23740, AT4G24480, AT4G25160, AT4G25390, AT4G26540, AT4G27290, AT4G27300, AT4G28350, AT4G28650, AT4G28670, AT4G29050, AT4G31100,
AT4G31110, AT4G31170, AT4G31230, AT4G31250, AT4G32000, AT4G32250, AT4G34220, AT4G34500, AT4G35030, AT4G36180, AT4G37250, AT4G39110, AT4G39270, AT5G01020, AT5G01850, AT5G01890, AT5G01950, AT5G02070, AT5G03140, AT5G03320, AT5G03350, AT5G06740, AT5G06940, AT5G07150, AT5G07620,
AT5G10020, AT5G10290, AT5G10530, AT5G11020, AT5G11850, AT5G12000, AT5G14210, AT5G15080, AT5G16500, AT5G16590, AT5G18500, AT5G18610, AT5G18910, AT5G20050, AT5G20310, AT5G22050, AT5G24010, AT5G24080, AT5G24100, AT5G25930, AT5G26150, AT5G35370, AT5G35380, AT5G35580, AT5G35960,
AT5G37450, AT5G37790, AT5G38210, AT5G38990, AT5G39000, AT5G39020, AT5G39030, AT5G40540, AT5G41180, AT5G41730, AT5G42120, AT5G42440, AT5G43020, AT5G45780, AT5G45840, AT5G46080, AT5G47070, AT5G48740, AT5G48940, AT5G49470, AT5G49750, AT5G49760, AT5G49770, AT5G49780, AT5G50000,
AT5G50180, AT5G51270, AT5G51560, AT5G51770, AT5G53320, AT5G55830, AT5G56040, AT5G56460, AT5G56790, AT5G56890, AT5G57035, AT5G57610, AT5G57670, AT5G58150, AT5G58300, AT5G58540, AT5G58950, AT5G59260, AT5G59270, AT5G59700, AT5G60270, AT5G60280, AT5G60310, AT5G60320, AT5G61350,
AT5G61550, AT5G61560, AT5G61570, AT5G62710, AT5G63410, AT5G63710, AT5G63930, AT5G63940, AT5G65240, AT5G65500, AT5G65530, AT5G65600, AT5G66710, AT5G66790, AT5G67200, ATMRK1, ATN1, ATSIK, B120, BAK1, BAM1, BAM2, BAM3, BIK1, BIR1,
BRI1, BRL1, BRL2, BRL3, BSK1, BSK10, BSK11, BSK2, BSK3, BSK4, BSK5, BSK6, BSK7, BSK8, BSK9, CCR1, CCR2, CCR3, CCR4, CDG1, CDL1, CERK1, CLV1, CR4, CRCK1,
CRCK2, CRCK3, CRK10, CRK11, CRK12, CRK13, CRK14, CRK15, CRK16, CRK18, CRK19, CRK2, CRK20, CRK21, CRK22, CRK24, CRK25, CRK26, CRK27, CRK28, CRK29, CRK3, CRK30, CRK31, CRK32,
CRK33, CRK34, CRK36, CRK37, CRK38, CRK39, CRK4, CRK40, CRK41, CRK42, CRK5, CRK6, CRK7, CRK8, CRLK1, CRLK2, CST, CTR1, EDR1, EFR, EMB1290, EMS1, ER, ERL1, ERL2,
FEI1, FEI2, FER, FLS2, GHR1, GPK1, GSO1, GSO2, HAE, HERK1, HERK2, HLECRK, HSL1, HSL2, HT1, IKU2, IMK2, Kin3, LecRK-I.9, LECRKA4.1, LECRKA4.2, LECRKA4.3, LRR XI-23, LYK2, LYK3,
LYK4, LYK5, MEE62, MOL1, MRH1, MRLK, NAK, NCRK, NIK1, NIK2, NIK3, PBL1, PBS1, PEPR1, PEPR2, PERK1, PERK10, PERK11, PERK12, PERK13, PERK14, PERK15, PERK3, PERK4, PERK5,
PERK6, PERK7, PERK8, PERK9, PK1B, PR5K, PRK1, PRK2A, PRK3, PRK4, PRK5, PRK6, PSKR1, PSKR2, PSY1R, PTI1-4, PXY, RBK1, RBK2, RFO1, RIPK, RK1, RK2, RK3, RKF1,
RKF2, RKF3, RKL1, RLK, RLK4, RLK902, RPK1, RPK2, RUL1, SARK, SD1-13, SD1-29, SD2-5, SERK1, SERK2, SERK4, SERK5, SOBIR1, SRF1, SRF2, SRF3, SRF4, SRF5, SRF6, SRF7,
SRF8, SSP, STY17, STY46, STY8, THE1, TMK1, TMKL1, VIK, WAK1, WAK2, WAK3, WAK4, WAK5, WAKL1, WAKL10, WAKL2, WAKL4, WAKL5, WAKL6, XIP1

Kinase (1):
- AT4G16970 (Protein kinase superfamily protein)

Kinase (1):
- Haspin (Protein kinase superfamily protein)

Bifunctional kinase and mRNA endoribonuclease (3):
IRE1-1, AT3G11870, IRE1A

Kinase (2):
AT2G32850, PK3

Kinase (7):
- NEK1 (NIMA-related serine/threonine kinase 1)
- NEK2 (NIMA-related kinase 2)
- NEK3 (NIMA-related kinase 3)
- NEK4 (NIMA-related kinase 4)
- NEK5 (Serine/Threonine kinase catalytic domain protein)
- NEK6 (serine/threonine-protein kinase NEK5)
- Nek7 (NIMA-related kinase 7)

Kinase (2):
- AT1G22870 (kinase family with ARM repeat domain-containing protein)
- AT1G71410 (ARM repeat superfamily protein)

Kinase (1):
PPK1

Kinase (7):
FU AT3G61960 AT1G33940 AT3G53930 AT2G37840 AT5G18700 AT1G49180

Kinase (1):
VPS15

Kinase (1):
WEE1

STE kinase superfamily (51):
- AT1G23700 (Protein kinase superfamily protein)
- AT1G70430 (Protein kinase superfamily protein)
- AT1G79640 (Protein kinase superfamily protein)
- AT3G15220 (Protein kinase superfamily protein)
- AT4G10730 (Protein kinase superfamily protein)
- AT4G14480 (Protein kinase superfamily protein)
- AT4G24100 (Protein kinase superfamily protein)
- AT5G14720 (Protein kinase superfamily protein)
- AT5G55560 (Protein kinase superfamily protein)
- ATMAP4K ALPHA1 (Protein kinase superfamily protein)
- MAP3KA (mitogen-activated protein kinase kinase kinase 3)
- MAPKKK13 (mitogen-activated protein kinase kinase kinase 13)
- MAPKKK14 (mitogen-activated protein kinase kinase kinase 14)
- MAPKKK15 (mitogen-activated protein kinase kinase kinase 15)
- MAPKKK16 (mitogen-activated protein kinase kinase kinase 16)
- MAPKKK17 (mitogen-activated protein kinase kinase kinase 17)
- MAPKKK18 (mitogen-activated protein kinase kinase kinase 18)
- MAPKKK19 (mitogen-activated protein kinase kinase kinase 19)
- MAPKKK20 (mitogen-activated protein kinase kinase kinase 20)
- MAPKKK21 (mitogen-activated protein kinase kinase kinase 21)
- MAPKKK5 (mitogen-activated protein kinase kinase kinase 5)
- MAPKKK6 (mitogen-activated protein kinase kinase kinase 6)
- MAPKKK7 (mitogen-activated protein kinase kinase kinase 7)
- MAPKKK9 (mitogen-activated protein kinase kinase kinase 9)
- MEK1 (MAP kinase/ ERK kinase 1)
- MEKK1 (MAPK/ERK kinase kinase 1)
- MEKK3 (MAPK/ERK kinase kinase 3)
- MKK10 (MAP kinase kinase 10)
- MKK2 (MAP kinase kinase 2)
- MKK3 (mitogen-activated protein kinase kinase 3)
- MKK4 (mitogen-activated protein kinase kinase 4)
- MKK5 (MAP kinase kinase 5)
- MKK6 (MAP kinase kinase 6)
- MKK7 (MAP kinase kinase 7)
- MKK8 (MAP kinase kinase 8)
- MKK9 (MAP kinase kinase 9)
- NP1 (NPK1-related protein kinase 1)
- NP2 (NPK1-related protein kinase 2)
- NP3 (NPK1-related protein kinase 3)
- SIK1 (Protein kinase superfamily protein)
- WNK1 (with no lysine (K) kinase 1)
- WNK10 (with no lysine (K) kinase 10)
- WNK2 (with no lysine (K) kinase 2)
- WNK3 (with no lysine (K) kinase 3)
- WNK4 (with no lysine (K) kinase 4)
- WNK5 (with no lysine (K) kinase 5)
- WNK6 (with no lysine (K) kinase 6)
- WNK7 (Protein kinase superfamily protein)
- WNK8 (with no lysine (K) kinase 8)
- WNK9 (Protein kinase superfamily protein)
- YDA (Protein kinase superfamily protein)

Kinase (1):
TSL

Atypical kinase (3):
- AT2G24990 (Serine/threonine-protein kinase Rio1)
- AT3G51270 (protein serine/threonine kinase)
- AT5G37350 (Serine/threonine-protein kinase Rio1)

Atypical kinase (17):
ABC1, ACDO1, AT1G11390, AT1G61640, AT1G65950, AT1G71810, AT1G79600, AT3G07700, AT3G24190, AT4G24810, AT5G05200, AT5G24810, AT5G24970, AT5G50330, ATATH8, ATH13, ATH9

Bifunctional cGMP-dependent kinase and phosphatase (1):
AT2G20050

Tyrosine phosphatase (PTP) superfamily (8):
AT1G73820, AT3G44620, PFA-DSP1, PFA-DSP2, PFA-DSP3, PFA-DSP4, PFA-DSP5, PTP1

Serine/threonine phosphatase superfamily (117):
- ABI1 (Protein phosphatase 2C family protein)
- ABI2 (Protein phosphatase 2C family protein)
- AHG1 (Protein phosphatase 2C family protein)
- AT1G03590 (Protein phosphatase 2C family protein)
- AT1G03960 (Calcium-binding EF hand family protein)
- AT1G07160 (Protein phosphatase 2C family protein)
- AT1G09160 (Protein phosphatase 2C family protein)
- AT1G13460 (Protein phosphatase 2A regulatory B subunit family protein)
- AT1G16220 (Protein phosphatase 2C family protein)
- AT1G34750 (Protein phosphatase 2C family protein)
- AT1G43900 (Protein phosphatase 2C family protein)
- AT1G47380 (Protein phosphatase 2C family protein)
- AT1G48040 (Protein phosphatase 2C family protein)
- AT1G48120 (serine/threonine-protein phosphatase 7 long form-like protein)
- AT1G54450 (Calcium-binding EF-hand family protein)
- AT1G67820 (Protein phosphatase 2C family protein)
- AT1G68410 (Protein phosphatase 2C family protein)
- AT1G78200 (Protein phosphatase 2C family protein)
- AT1G79630 (Protein phosphatase 2C family protein)
- AT2G25070 (Protein phosphatase 2C family protein)
- AT2G30020 (Protein phosphatase 2C family protein)
- AT2G34740 (protein phosphatase 2C family protein)
- AT3G05640 (Protein phosphatase 2C family protein)
- AT3G06670 (binding protein)
- AT3G12620 (Protein phosphatase 2C family protein)
- AT3G15260 (Protein phosphatase 2C family protein)
- AT3G16560 (Protein phosphatase 2C family protein)
- AT3G16800 (Protein phosphatase 2C family protein)
- AT3G17090 (Protein phosphatase 2C family protein)
- AT3G17250 (Protein phosphatase 2C family protein)
- AT3G21650 (Protein phosphatase 2A regulatory B subunit family protein)
- AT3G26020 (Protein phosphatase 2A regulatory B subunit family protein)
- AT3G51370 (Protein phosphatase 2C family protein)
- AT3G51470 (Protein phosphatase 2C family protein)
- AT3G54930 (Protein phosphatase 2A regulatory B subunit family protein)
- AT3G55050 (Protein phosphatase 2C family protein)
- AT3G62260 (Protein phosphatase 2C family protein)
- AT3G63320 (Protein phosphatase 2C family protein)
- AT3G63340 (kinase superfamily protein)
- AT4G08260 (Protein phosphatase 2C family protein)
- AT4G28400 (Protein phosphatase 2C family protein)
- AT4G31860 (Protein phosphatase 2C family protein)
- AT4G32950 (Protein phosphatase 2C family protein)
- AT4G33920 (Protein phosphatase 2C family protein)
- AT4G38520 (Protein phosphatase 2C family protein)
- AT5G01700 (Protein phosphatase 2C family protein)
- AT5G02760 (Protein phosphatase 2C family protein)
- AT5G06750 (Protein phosphatase 2C family protein)
- AT5G10740 (Protein phosphatase 2C family protein)
- AT5G10900 (Calcineurin-like metallo-phosphoesterase superfamily protein)
- AT5G17070 (serine/threonine-protein phosphatase 4 regulatory subunit-like protein)
- AT5G19680 (Leucine-rich repeat (LRR) family protein)
- AT5G24940 (Protein phosphatase 2C family protein)
- AT5G25510 (Protein phosphatase 2A regulatory B subunit family protein)
- AT5G26010 (Protein phosphatase 2C family protein)
- AT5G27930 (Protein phosphatase 2C family protein)
- AT5G28850 (Calcium-binding EF-hand family protein)
- AT5G28900 (Calcium-binding EF-hand family protein)
- AT5G44090 (Calcium-binding EF-hand family protein)
- AT5G49390 (serine/threonine-protein phosphatase 4 regulatory subunit-like protein)
- AT5G53140 (Protein phosphatase 2C family protein)
- AT5G66080 (Protein phosphatase 2C family protein)
- ATB BETA (Protein phosphatase 2A, regulatory subunit PR55)
- ATB' ALPHA (Protein phosphatase 2A regulatory B subunit family protein)
- ATB' BETA (Protein phosphatase 2A regulatory B subunit family protein)
- ATB' DELTA (serine/threonine protein phosphatase 2A 55 kDa regulatory subunit B prime delta)
- ATB' GAMMA (Protein phosphatase 2A regulatory B subunit family protein)
- B ALPHA (protein phosphatase 2A 55 kDa regulatory subunit B alpha isoform)
- BSL1 (BRI1 suppressor 1 (BSU1)-like 1)
- BSL2 (BRI1 suppressor 1 (BSU1)-like 2)
- BSL3 (BRI1 suppressor 1 (BSU1)-like 3)
- BSU1 (Serine/threonine protein phosphatase family protein)
- DBP1 (DNA-binding protein phosphatase 1)
- FASS (tonneau 2 (TON2))
- FYPP1 (Calcineurin-like metallo-phosphoesterase superfamily protein)
- FYPP3 (flower-specific, phytochrome-associated protein phosphatase 3)
- HAB1 (HYPERSENSITIVE TO ABA1)
- HAB2 (homology to ABI2)
- HAI1 (PP2C protein (Clade A protein phosphatases type 2C))
- HAI2 (highly ABA-induced PP2C protein 2)
- HAI3 (highly ABA-induced PP2C protein 3)
- PAPP2C (phytochrome-associated protein phosphatase type 2C)
- PIA1
- PLL1 (poltergeist like 1)
- PLL2 (pol-like 2)
- PLL3 (pol-like 3)
- PLL4 (poltergeist like 4)
- PLL5 (pol-like 5)
- POL (Protein phosphatase 2C family protein)
- PP2A (serine/threonine protein phosphatase 2A)
- PP2A-1 (protein phosphatase 2A-2)
- PP2A-2 (protein phosphatase 2A-2)
- PP2A-3 (protein phosphatase 2A-3)
- PP2A-4 (protein phosphatase 2A-4)
- PP2AA2 (protein phosphatase 2A subunit A2)
- PP2AA3 (protein phosphatase 2A subunit A3)
- PP2C5 (phosphatase 2C5)
- PP2C52 (Protein phosphatase 2C family protein)
- PP2C74 (Protein phosphatase 2C family protein)
- PP2CA (protein phosphatase 2CA)
- PP2CG1 (Protein phosphatase 2C family protein)
- PP5.2 (protein phosphatase 5.2)
- PP7 (serine/threonine phosphatase 7)
- PPX1 (protein phosphatase X 1)
- RCN1 (ARM repeat superfamily protein)
- SLP1 (Calcineurin-like metallo-phosphoesterase superfamily protein)
- SLP2
- TOPP1 (type one protein phosphatase 1)
- TOPP2 (type one serine/threonine protein phosphatase 2)
- TOPP3 (type one serine/threonine protein phosphatase 3)
- TOPP4 (type one serine/threonine protein phosphatase 4)
- TOPP5 (type one serine/threonine protein phosphatase 5)
- TOPP6 (type one serine/threonine protein phosphatase 6)
- TOPP7 (Calcineurin-like metallo-phosphoesterase superfamily protein)
- TOPP8 (Calcineurin-like metallo-phosphoesterase superfamily protein)
- TOPP9 (Calcineurin-like metallo-phosphoesterase superfamily protein)
- WIN2 (HOPW1-1-interacting 2)

Aspartate phosphatase superfamily (28):
- AT1G20320 (Haloacid dehalogenase-like hydrolase (HAD) superfamily protein)
- AT5G45700 (Haloacid dehalogenase-like hydrolase (HAD) superfamily protein)
- AT4G06599 (ubiquitin family protein)
- AT4G26190 (Haloacid dehalogenase-like hydrolase (HAD) superfamily protein)
- CPL4 (C-terminal domain phosphatase-like 4)
- AT2G04930 (Haloacid dehalogenase-like hydrolase (HAD) superfamily protein)
- AT1G43610 (Haloacid dehalogenase-like hydrolase (HAD) superfamily protein)
- SSP5 (SCP1-like small phosphatase 5)
- AT5G54210 (Haloacid dehalogenase-like hydrolase (HAD) superfamily protein)
- CPL5 (RNA polymerase II carboxy-terminal domain phosphatase-like protein)
- AT5G23470 (Haloacid dehalogenase-like hydrolase (HAD) superfamily protein)
- AT3G17550 (Haloacid dehalogenase-like hydrolase (HAD) superfamily protein)
- TIM50 (Haloacid dehalogenase-like hydrolase (HAD) superfamily protein)
- CPL3
- CPL2 (carboxyl-terminal domain (ctd) phosphatase-like 2)
- AT2G02290 (Haloacid dehalogenase-like hydrolase (HAD) superfamily protein)
- AT3G29760 (Haloacid dehalogenase-like hydrolase (HAD) superfamily protein)
- SSP4b (SCP1-like small phosphatase 4b)
- AT1G43600 (Haloacid dehalogenase-like hydrolase (HAD) superfamily protein)
- AT1G29770 (Haloacid dehalogenase-like hydrolase (HAD) superfamily protein)
- AT3G55960 (Haloacid dehalogenase-like hydrolase (HAD) superfamily protein)
- AT2G36540 (Haloacid dehalogenase-like hydrolase (HAD) superfamily protein)
- AT3G19595 (Haloacid dehalogenase-like hydrolase (HAD) superfamily protein)
- SSP4 (SCP1-like small phosphatase 4)
- AT2G36550 (haloacid dehalogenase-like hydrolase family protein)
- EYA (eyes absent-like protein)
- CPL1 (C-terminal domain phosphatase-like 1)
- AT1G29780 (Haloacid dehalogenase-like hydrolase (HAD) superfamily protein)

Dual-specifity phosphatase families (5):
- MKP2 (MAPK phosphatase 2)
- IBR5 (indole-3-butyric acid response 5)
- MKP1 (mitogen-activated protein kinase phosphatase 1)
- DSPTP1 (dual specificity protein phosphatase 1)
- PHS1

CMGC kinase superfamily (89):
AME3, AT1G03740, AT1G09600, AT1G13350, AT1G33770, AT1G53050, AT1G54610, AT1G57700, AT1G67580, AT1G71530, AT1G73450, AT1G73460, AT1G74330, AT2G17530, AT2G23070, AT2G40120, AT3G01085, AT3G05050, AT3G17750, AT3G25840, AT3G44850, AT3G53640, AT3G61160, AT4G10010, AT4G19110,
AT4G22940, AT4G35500, AT5G22840, AT5G44290, AT5G45430, AT5G50860, AT5G63370, ATMPK13, ATMPK8, ATSK12, BIN2, CAK1AT, CAK4, CDC2, cdc2cAt, CDKB1;1, CDKB1;2, CDKB2;1, CDKB2;2, CDKC2, CDKC;1, CDKD1;1, CDKD1;3, CDKE;1, CKA1,
CKA2, CKA3, CKB1, CKB2, CKB3, CKB4, FC1, FC2, GSK1, IBS1, MHK, MPK1, MPK10, MPK11, MPK12, MPK14, MPK15, MPK16, MPK17, MPK18, MPK19, MPK2, MPK20, MPK3, MPK4,
MPK5, MPK6, MPK7, MPK9, SK 11, SK13, SK32, SK41, SK42, SKdZeta, SRPK4, STN7, STN8, YAK1

CK kinase superfamily (19):
- ADK1
- AT2G25760 (Protein kinase family protein)
- AT3G03930 (kinase-like protein)
- AT3G03940 (Protein kinase family protein)
- AT3G13670 (Protein kinase family protein)
- AT4G08800 (Protein kinase superfamily protein)
- AT5G18190 (Protein kinase family protein)
- CK1
- CKI1
- ckl10 (casein kinase I-like 10)
- ckl12 (casein kinase I-like 12)
- CKL13 (casein kinase like 13)
- CKL2 (casein kinase 1-like protein 2)
- ckl3 (casein kinase I-like 3)
- ckl4 (casein kinase I-like 4)
- ckl5 (casein kinase I-like 5)
- CKL6 (casein kinase I-like 6)
- ckl7 (casein kinase I-like 7)
- ckl8 (casein kinase I-like 8)

CAMK kinase superfamily (93):
- CPK13 (calcium-dependent protein kinase 13)
- CIPK17 (CBL-interacting protein kinase 17)
- CIPK2 (CBL-interacting protein kinase 2)
- CIPK3 (CBL-interacting protein kinase 3)
- CPK9 (calmodulin-domain protein kinase 9)
- KIN10 (SNF1 kinase homolog 10)
- CIPK16 (CBL-interacting protein kinase 16)
- SNF4 (sucrose nonfermenting-like protein)
- CPK34 (calcium-dependent protein kinase 34)
- SnRK1.3 (SNF1-related protein kinase 1.3)
- CPK27 (calcium-dependent protein kinase 27)
- SNRK2.5 (SNF1-related protein kinase 2.5)
- CDPK19 (calcium-dependent protein kinase 19)
- CPK7 (calmodulin-domain protein kinase 7)
- AT1G69800 (Cystathionine beta-synthase (CBS) protein)
- PEPKR1 (phosphoenolpyruvate carboxylase-related kinase 1)
- SNRK2.1 (SNF1-related protein kinase 2.1)
- CPK5 (calmodulin-domain protein kinase 5)
- AT3G49370 (Calcium-dependent protein kinase (CDPK) family protein)
- AT2G28060 (5'-AMP-activated protein kinase beta-2 subunit protein)
- CRK1 (CDPK-related kinase 1)
- CIPK19 (CBL-interacting protein kinase 19)
- CIPK18 (CBL-interacting protein kinase 18)
- CPK31 (calcium-dependent protein kinase 31)
- PEPKR2 (phosphoenolpyruvate carboxylase-related kinase 2)
- CIPK23 (CBL-interacting protein kinase 23)
- SNRK2.4 (Protein kinase superfamily protein)
- SNRK2-8 (Protein kinase superfamily protein)
- CPK18 (calcium-dependent protein kinase 18)
- SIP3 (SOS3-interacting protein 3)
- CIPK1 (CBL-interacting protein kinase 1)
- CIPK5 (CBL-interacting protein kinase 5)
- CPK33 (calcium-dependent protein kinase 33)
- SIP4 (SOS3-interacting protein 4)
- OST1 (Protein kinase superfamily protein)
- CPK21 (calcium-dependent protein kinase 21)
- CPK2 (calmodulin-domain protein kinase cdpk isoform 2)
- CPK6 (Calcium-dependent protein kinase family protein)
- CPK19 (calcium-dependent protein kinase 19)
- CDPK1 (calcium-dependent protein kinase 1)
- CIPK22 (CBL-interacting Serine/Threonine-kinase)
- SIP1
- CRK3
- SNRK2.7 (SNF1-related protein kinase 2.7)
- CIPK12 (CBL-interacting protein kinase 12)
- SNRK2.3 (sucrose nonfermenting 1(SNF1)-related protein kinase 2.3)
- CIPK20 (CBL-interacting protein kinase 20)
- CPK25 (calcium-dependent protein kinase 25)
- PPCK2 (phosphoenolpyruvate carboxylase kinase 2)
- CPK23 (calcium-dependent protein kinase 23)
- CPK20 (calcium-dependent protein kinase 20)
- AT5G21222 (protein kinase family protein)
- GRIK1 (geminivirus rep interacting kinase 1)
- CPK15 (calcium-dependent protein kinase 15)
- AT5G24430 (Calcium-dependent protein kinase (CDPK) family protein)
- CPK14 (calcium-dependent protein kinase 14)
- CPK16 (calcium-dependent protein kinase 16)
- CPK17 (calcium-dependent protein kinase 17)
- AT1G49580 (Calcium-dependent protein kinase (CDPK) family protein)
- SNRK2.9 (SNF1-related protein kinase 2.9)
- SOS2 (Protein kinase superfamily protein)
- AT3G56760 (Protein kinase superfamily protein)
- CDPK6 (calcium-dependent protein kinase 6)
- CPK32 (calcium-dependent protein kinase 32)
- CIPK15 (CBL-interacting protein kinase 15)
- AT4G16360 (SNF1-related protein kinase regulatory subunit beta-2)
- CPK4 (calcium-dependent protein kinase 4)
- CIPK7 (CBL-interacting protein kinase 7)
- CPK26 (calcium-dependent protein kinase 26)
- CDPK9 (calmodulin-like domain protein kinase 9)
- AT3G19100 (Protein kinase superfamily protein)
- CIPK26 (Ca2+regulated serine-threonine protein kinase family protein)
- SR1
- CPK29 (calcium-dependent protein kinase 29)
- CIPK8 (CBL-interacting protein kinase 8)
- CIPK25 (CBL-interacting protein kinase 25)
- CIPK13 (CBL-interacting protein kinase 13)
- CPK22 (calcium-dependent kinase-like protein)
- CIPK4 (CBL-interacting protein kinase 4)
- CPK1 (calcium dependent protein kinase 1)
- PPCK1 (phosphoenolpyruvate carboxylase kinase 1)
- CDPK2 (calcium-dependent protein kinase 2)
- KIN11 (SNF1 kinase homolog 11)
- SNRK2.2 (SNF1-related protein kinase 2.2)
- AKINBETA1 (5'-AMP-activated protein kinase beta-2 subunit protein)
- CPK28 (calcium-dependent protein kinase 28)
- CIPK21 (CBL-interacting protein kinase 21)
- CPK24 (calcium-dependent protein kinase 24)
- CIPK9 (CBL-interacting protein kinase 9)
- GRIK2 (geminivirus rep interacting kinase 2)
- CPK30 (calcium-dependent protein kinase 30)
- SNRK2.10 (SNF1-related protein kinase 2.10)
- KING1 (SNF1-related protein kinase regulatory subunit gamma 1)

AGC kinase superfamily (38):
- PK1 (protein-serine kinase 1)
- AT4G13000 (AGC (cAMP-dependent, cGMP-dependent and protein kinase C) kinase family protein)
- PDK1 (3'-phosphoinositide-dependent protein kinase 1)
- UCNL (AGC (cAMP-dependent, cGMP-dependent and protein kinase C) kinase family protein)
- AT3G23310 (AGC (cAMP-dependent, cGMP-dependent and protein kinase C) kinase family protein)
- PHOT2 (phototropin 2)
- AT2G19400 (AGC (cAMP-dependent, cGMP-dependent and protein kinase C) kinase family protein)
- AT5G40030 (Protein kinase superfamily protein)
- KIPK (KCBP-interacting protein kinase)
- AT1G30640 (Protein kinase family protein)
- D6PK (D6 protein kinase)
- D6PKL1 (D6 protein kinase like 1)
- AT5G03640 (Protein kinase superfamily protein)
- AT1G03920 (Protein kinase family protein)
- WAG1 (WAG 1)
- AT4G33080 (AGC (cAMP-dependent, cGMP-dependent and protein kinase C) kinase family protein)
- AT3G17850 (Protein kinase superfamily protein)
- PID2 (AGC (cAMP-dependent, cGMP-dependent and protein kinase C) kinase family protein)
- WAG2 (Protein kinase superfamily protein)
- AT5G09890 (Protein kinase family protein)
- AT2G36350 (Protein kinase superfamily protein)
- AGC1.7 (AGC kinase 1.7)
- AT1G45160 (Protein kinase superfamily protein)
- AT4G14350 (AGC (cAMP-dependent, cGMP-dependent and protein kinase C) kinase family protein)
- AT2G44830 (Protein kinase superfamily protein)
- PID (Protein kinase superfamily protein)
- AT3G10540 (3-phosphoinositide-dependent protein kinase)
- AGC1.5 (AGC kinase 1.5)
- D6PKL2 (D6 protein kinase like 2)
- AGC2-1 (AGC (cAMP-dependent, cGMP-dependent and protein kinase C) kinase family protein)
- ATPK7 (Protein kinase superfamily protein)
- AT2G20470 (AGC (cAMP-dependent, cGMP-dependent and protein kinase C) kinase family protein)
- AT1G48490 (Protein kinase superfamily protein)
- PHOT1 (phototropin 1)
- S6K2 (serine/threonine protein kinase 2)
- UCN (Protein kinase superfamily protein)
- RSH3
- IRE (AGC (cAMP-dependent, cGMP-dependent and protein kinase C) kinase family protein)

Kinase (3):
AUR3 AUR2 AUR1

Kinase (1):
AT2G20635

Kinase (1):
AT5G26110

MapMan bin: Protein modification > phosphorylation
Identifier: 18.4
Parent bin: Protein modification
Child terms with annotated genes: Protein modification > phosphorylation > TKL protein kinase superfamily (596); Protein modification > phosphorylation > protein kinase (CDC7) (1); Protein modification > phosphorylation > protein kinase (Haspin) (1); Protein modification > phosphorylation > bifunctional protein kinase and mRNA endoribonuclease (IRE) (3); Protein modification > phosphorylation > protein kinase (NAK) (2); Protein modification > phosphorylation > protein kinase (NEK) (7); Protein modification > phosphorylation > protein kinase (SCY1) (2); Protein modification > phosphorylation > protein kinase (TTK) (1); Protein modification > phosphorylation > protein kinase (ULK) (7); Protein modification > phosphorylation > protein kinase (VPS15) (1); Protein modification > phosphorylation > protein kinase (WEE) (1); Protein modification > phosphorylation > STE protein kinase superfamily (51); Protein modification > phosphorylation > protein kinase (TLK) (1); Protein modification > phosphorylation > atypical protein kinase (RIO) (3); Protein modification > phosphorylation > atypical protein kinase (ABC1) (17); Protein modification > phosphorylation > bifunctional cGMP-dependent protein kinase and phosphatase (PKG) (1); Protein modification > phosphorylation > protein tyrosine phosphatase (PTP) superfamily (8); Protein modification > phosphorylation > protein serine/threonine phosphatase superfamily (117); Protein modification > phosphorylation > protein aspartate phosphatase superfamily (28); Protein modification > phosphorylation > protein dual-specifity phosphatase families (5); Protein modification > phosphorylation > CMGC protein kinase superfamily (89); Protein modification > phosphorylation > CK protein kinase superfamily (19); Protein modification > phosphorylation > CAMK protein kinase superfamily (93); Protein modification > phosphorylation > AGC protein kinase superfamily (38); Protein modification > phosphorylation > protein kinase (Aurora) (3); Protein modification > phosphorylation > protein kinase (BUB) (1); Protein modification > phosphorylation > protein kinase (BUD32) (1)
